Pathway: Nitrogen metabolism - Pseudogulbenkiania sp. NH8B
KEGG pathway pse00910
Organism: Pseudogulbenkiania sp. NH8B (Prokaryotes > Bacteria > Betaproteobacteria > Pseudogulbenkiania)
The steps and any description are KEGG's general ones. This genome's genes are matched to them by orthology.
Class: Metabolism > Energy metabolism

The biological process of the nitrogen cycle is a complex interplay among different microorganisms catalyzing different reactions, where nitrogen is found in various oxidation states ranging from +5 in nitrate to -3 in ammonia. The core nitrogen cycle involves four reduction pathways and two oxidation pathways. Nitrogen fixation is the process of reducing atmospheric molecular nitrogen to ammonia, a biologically useful reduced form incorporated into amino acids and other vital compounds. The ability of fixing atmospheric nitrogen by the nitrogenase enzyme complex is present in restricted prokaryotes (diazotrophs). The other reduction pathways are assimilatory nitrate reduction and dissimilatory nitrate reduction both for conversion to ammonia, and denitrification. Denitrification is a respiration in which nitrate or nitrite is reduced as a terminal electron acceptor under low oxygen or anoxic conditions, producing gaseous nitrogen compounds (N2, NO and N2O) to the atmosphere. The two oxidation pathways are nitrification and anaerobic ammonium oxidation (anammox). Nitrification is the oxidation of ammonia (NH3) with oxygen into nitrite followed by the oxidation of nitrite into nitrate. The first step is performed by ammonia-oxidizing microorganisms (e.g., Nitrosomonas and Nitrosococcus) and the second step by nitrite-oxidizing microorganisms (e.g., Nitrobacter). Anammox is a biochemical process of oxidizing ammonium (NH4+) into dinitrogen gas (N2) using nitrite as an electron acceptor. It occurs in the anammoxosome, a membrane bound compartment inside the cytoplasm, of anammox bacteria (e.g., Planctomycetes).

## Denitrification, nitrate => nitrogen (module M00529, complete in this genome)
(1) Nitrate <=> Nitrite. Nitrite + Acceptor + H2O <=> Nitrate + Reduced acceptor (R00798, EC 1.7.99.-). Catalysed by nitrate reductase / nitrite oxidoreductase, alpha subunit: narG (NH8B_1435), narG (NH8B_2691); nitrate reductase / nitrite oxidoreductase, beta subunit: narH (NH8B_1436), narH (NH8B_2690); assimilatory nitrate reductase catalytic subunit: NH8B_1475; nitrate reductase gamma subunit: narI (NH8B_1438), narI (NH8B_2688).
(2) Nitrite => Nitric oxide. Nitric oxide + H2O + Ferricytochrome c <=> Nitrite + Ferrocytochrome c + H+ (R00783, EC 1.7.2.1). Catalysed by nitrite reductase (NO-forming) / hydroxylamine reductase: nirS (NH8B_1422). Alternatively: Nitric oxide + H2O + Oxidized azurin <=> Nitrite + Reduced azurin + H+ (R00785, EC 1.7.2.1). Catalysed by nitrite reductase (NO-forming) / hydroxylamine reductase: nirS.
(3) Nitric oxide => Nitrous oxide. 2 Nitric oxide + 2 Ferrocytochrome c + 2 H+ <=> Nitrous oxide + 2 Ferricytochrome c + H2O (R00294, EC 1.7.2.5). Catalysed by nitric oxide reductase subunit C: norC (NH8B_1415); nitric oxide reductase subunit B: norB (NH8B_1416).
(4) Nitrous oxide => Nitrogen. Nitrogen + 2 Ferricytochrome c + H2O <=> Nitrous oxide + 2 Ferrocytochrome c + 2 H+ (R02804, EC 1.7.2.4). Catalysed by nitrous-oxide reductase: nosZ (NH8B_3640).

## Assimilatory nitrate reduction, nitrate => ammonia (module M00531, complete in this genome)
(1) Nitrate <=> Nitrite. Reaction R00798 (narG, narH, NH8B_1475, narI), as in step 1 of module M00529.
(2) Nitrite => Ammonia. Ammonia + 3 NAD+ + 2 H2O <=> Nitrite + 3 NADH + 3 H+ (R00787, EC 1.7.1.4). Catalysed by nitrite reductase [NAD(P)H] small subunit: nirD (NH8B_1474); nitrite reductase [NAD(P)H] large subunit: nirB (NH8B_1473). Alternatively: Ammonia + 3 NADP+ + 2 H2O <=> Nitrite + 3 NADPH + 3 H+ (R00789, EC 1.7.1.4). Catalysed by nitrite reductase [NAD(P)H] small subunit: nirD; nitrite reductase [NAD(P)H] large subunit: nirB.

## Further reactions
- Nitrate => Nitrite. Nitrate + Hydroquinone <=> Nitrite + Quinone + H2O (R09497, EC 1.7.5.1). Catalysed by nitrate reductase / nitrite oxidoreductase, alpha subunit: narG; nitrate reductase / nitrite oxidoreductase, beta subunit: narH; nitrate reductase gamma subunit: narI.
- Ammonia => L-Glutamine. ATP + L-Glutamate + Ammonia <=> ADP + Orthophosphate + L-Glutamine (R00253, EC 6.3.1.2). Catalysed by glutamine synthetase: glnA (NH8B_0203), glnA (NH8B_0527), glnA (NH8B_0801), glnA (NH8B_2308), NH8B_2751.
- L-Glutamate <=> Ammonia. L-Glutamate + NAD+ + H2O <=> 2-Oxoglutarate + Ammonia + NADH + H+ (R00243, EC 1.4.1.2). Catalysed by glutamate dehydrogenase: NH8B_3110.
- L-Glutamate <=> Ammonia. L-Glutamate + NADP+ + H2O <=> 2-Oxoglutarate + Ammonia + NADPH + H+ (R00248, EC 1.4.1.13). Catalysed by glutamate synthase (NADPH) large chain: gltB (NH8B_3565); glutamate synthase (NADPH) small chain: gltD (NH8B_3564).
- L-Glutamine => L-Glutamate. 2 L-Glutamate + NADP+ <=> L-Glutamine + 2-Oxoglutarate + NADPH + H+ (R00114, EC 1.4.1.13). Catalysed by glutamate synthase (NADPH) large chain: gltB; glutamate synthase (NADPH) small chain: gltD.
- CO2 => HCO3-. HCO3- + H+ <=> CO2 + H2O (R10092, EC 4.2.1.1). Catalysed by carbonic anhydrase: NH8B_0754, NH8B_1442, NH8B_3896.
- Hydroxylamine => Ammonia. Ammonia + NAD+ + H2O <=> Hydroxylamine + NADH + H+ (R00143, EC 1.7.99.1). Catalysed by nitrite reductase (NO-forming) / hydroxylamine reductase: nirS.
- 2-Nitropropane => Nitrite. Ethylnitronate + Oxygen + Reduced FMN <=> Acetaldehyde + Nitrite + FMN + H2O (R00025, EC 1.13.12.16). Catalysed by nitronate monooxygenase: NH8B_3196, NH8B_3618.
- Nitrile => Ammonia. Nitrile + 2 H2O <=> Carboxylate + Ammonia (R00540, EC 3.5.5.1). Catalysed by nitrilase: NH8B_1273.

## Other genes on the map
- NH8B_1433: nitrate/nitrite transporter [K02575]
- narK (NH8B_1434): nitrate/nitrite transporter NarK [K02575]
- NH8B_1466: nitrate ABC transporter, periplasmic component [K15576]
- NH8B_1467: nitrate ABC transporter, inner membrane subunit [K15577]
- NH8B_1468: nitrate ABC transporter, ATP-binding protein [K15578; EC 7.3.2.4]
- NH8B_1469: nitrate/nitrite transporter [K02575]

## Compounds on the reference map, across all species
Oxygen; CO2; Ammonia; L-Glutamate; Formate; L-Glutamine; Nitrite; Carbamoyl phosphate; Hydroxylamine; Nitrate; HCO3-; Formamide; Nitric oxide; Nitrogen; Nitrile; Nitrous oxide; Cyanate; Carbamate; Hydrazine; Nitroalkane

## Modules complete in this genome
- Denitrification, nitrate => nitrogen (M00529)
- Assimilatory nitrate reduction, nitrate => ammonia (M00531)

## Related pathways
- Arginine biosynthesis; Alanine, aspartate and glutamate metabolism; Cyanoamino acid metabolism; Glyoxylate and dicarboxylate metabolism; Methane metabolism; Other carbon fixation pathways
